Retinol metabolism - Bemisia tabaci (sweet potato whitefly)
KEGG pathway btab00830
Organism: Bemisia tabaci (sweet potato whitefly) (Eukaryotes > Animals > Insects > other Insecta)
Genes are placed on KEGG's reference pathway by orthology. The organism may not use every step.
Class: Metabolism > Metabolism of cofactors and vitamins

Reactions:
Retinoate => all-trans-Retinoyl-beta-glucuronide. Retinoate + UDP-glucuronate <=> all-trans-Retinoyl-beta-glucuronide + UDP (R02902, EC 2.4.1.17). Catalysed by glucuronosyltransferase: 109029739, 109029876, 109030336, 109030357, 109030368, 109030369, 109030370, 109030371, 109030372, 109030373, 109030374, 109030375, 109030420, 109030843, 109030936, 109031307, 109031455, 109031897, 109031899, 109032402, 109032412, 109032577, 109033002, 109033094, 109033275, 109033483, 109034533, 109034534, 109034535, 109034536, 109034840, 109034860, 109035046, 109035425, 109035695, 109036144, 109036246, 109036250, 109036264, 109036871, 109037087, 109037135, 109037151, 109037316, 109037352, 109037643, 109039028, 109039029, 109039208, 109039327, Jhbp2 (109039385), 109039954, 109040109, 109040322, 109040684, 109040694, 109040838, 109040852, 109041340, 109042315, 109042596, 109042889, 109043524, 109043808, 109044573, 109044583, 109044588, 109044625.
11-cis-Retinol => 11-cis-Retinyl palmitate. Palmitoyl-CoA + 11-cis-Retinol <=> CoA + 11-cis-Retinyl palmitate (R08381, EC 2.3.1.76). Catalysed by diacylglycerol O-acyltransferase 1: 109033927, 109033936.
9-cis-Retinol <=> 9-cis-Retinal. 9-cis-Retinol + NADP+ <=> 9-cis-Retinal + NADPH + H+ (R08383, EC 1.1.1.-). Catalysed by dehydrogenase/reductase SDR family member 4: Dhrs4 (109034006); retinol dehydrogenase 12: 109031595, 109033679, 109033680, 109034542, 109035165, 109035166, 109037462, 109037520, 109037535, 109041094, 109041101.
Retinol <=> Retinal. Retinol + NAD+ <=> Retinal + NADH + H+ (R02124, EC 1.1.1.1, 1.1.1.105). Catalysed by S-(hydroxymethyl)glutathione dehydrogenase / alcohol dehydrogenase: Fdh (109037513); all-trans-retinol dehydrogenase (NAD+): 109030070, 109035415.
Retinol => Retinyl ester. Acyl-CoA + Retinol <=> CoA + Retinyl ester (R02366, EC 2.3.1.76). Catalysed by diacylglycerol O-acyltransferase 1: 109033927, 109033936.
Retinol <=> Retinyl palmitate. Palmitoyl-CoA + Retinol <=> CoA + Retinyl palmitate (R02367, EC 2.3.1.76). Catalysed by diacylglycerol O-acyltransferase 1: 109033927, 109033936.
Retinol <=> Retinal. Retinol + NADP+ <=> Retinal + NADPH + H+ (R08379, EC 1.1.1.300). Catalysed by dehydrogenase/reductase SDR family member 4: Dhrs4; retinol dehydrogenase 12: 109031595, 109033679, 109033680, 109034542, 109035165, 109035166, 109037462, 109037520, 109037535, 109041094, 109041101; retinol dehydrogenase 13: 109033658.
